D-alanine biosynthesis in Candidatus Thiodiazotropha endolucinida

Class: Amino-acid biosynthesis. Proteins placed by automatic annotation (unreviewed entries).

Sub-pathway: D-alanine from L-alanine
Step 1 of 1: alanine racemase (EC 5.1.1.1). Genes: alr (CODIS_15300, A0A7Z1AGI4)
  L-alanine = D-alanine [RHEA:20249]
